Organism: Erigeron canadensis
Source: MapMan bin assignment (PLAZA 5.0)

Genes assigned to this bin (1):
- ECA234G0673

MapMan bin: Cell cycle organisation > mitosis and meiosis > sister chromatid separation > spindle assembly checkpoint machinery > checkpoint protein (RAD17)
Identifier: 13.3.4.5.8
Parent bin: Cell cycle organisation > mitosis and meiosis > sister chromatid separation > spindle assembly checkpoint machinery
